A KEGG organism pathway
Organism: Prevotella scopos (Prokaryotes > Bacteria > Bacteroidota > Prevotella)
The steps and any description are KEGG's general ones. This genome's genes are matched to them by orthology.
Only part of this genome's gene assignments is listed here.

Reactions
  dTDP-glucose => dTDP-4-oxo-6-deoxy-D-glucose. dTDP-glucose <=> dTDP-4-oxo-6-deoxy-D-glucose + H2O (R06513, EC 4.2.1.46). Catalysed by dTDP-glucose 4,6-dehydratase: rfbB (J4856_02625).
  (S)-4-Hydroxymandelate => 4-Hydroxyphenylglyoxylate. (S)-4-Hydroxymandelate + Oxygen <=> 4-Hydroxyphenylglyoxylate + Hydrogen peroxide (R06633, EC 1.1.3.46). Catalysed by 4-hydroxymandelate oxidase: J4856_12130.

Name of this pathway: Biosynthesis of vancomycin group antibiotics - Prevotella scopos
KEGG pathway pscj01055
Class: Metabolism > Metabolism of terpenoids and polyketides
